Organism: Prolixibacter bellariivorans. Proteins placed by automatic annotation (unreviewed entries).

Sub-pathway: L-lysine from L-alpha-aminoadipate (fungal route)
Step 3 of 3: saccharopine dehydrogenase (NAD(+), L-lysine-forming) (EC 1.5.1.7). Genes: PbJCM13498_38790 (A0A5M4B553)
  L-saccharopine + NAD(+) + H2O = L-lysine + 2-oxoglutarate + NADH + H(+) [RHEA:12440]

Pathway: L-lysine biosynthesis via AAA pathway (amino-acid biosynthesis) in Prolixibacter bellariivorans.
